Clusters of the STRING functional association network
Organism: Cynara cardunculus var. scolymus

Golgin subfamily A member 5, and Petal morphogenesis: Ccrd_008980, Ccrd_006874, Ccrd_017116, Ccrd_010020, Ccrd_019051
Long-chain-alcohol O-fatty-acyltransferase activity, and Heat shock protein DnaJ, cysteine-rich domain superfamily: Ccrd_008749, Ccrd_001841, Ccrd_010796, Ccrd_010798, Ccrd_010797
Mixed, incl. Mitochondrial ribosome, and Ribosomal protein L35: Ccrd_025004, Ccrd_008972, Ccrd_007679, Ccrd_001274, Ccrd_000617, Ccrd_000018, Ccrd_022480, Ccrd_017789, Ccrd_016146, Ccrd_016000, Ccrd_015985, Ccrd_013432, Ccrd_012461, Ccrd_025061, Ccrd_023437, Ccrd_010927, Ccrd_009735, Ccrd_022789, Ccrd_020729
Mostly uncharacterized, incl. Ribosomal protein L24, and Ribosomal protein S21: Ccrd_008972, Ccrd_007679, Ccrd_001274, Ccrd_000617, Ccrd_000018, Ccrd_022480, Ccrd_017789, Ccrd_016000, Ccrd_015985, Ccrd_010927, Ccrd_009735, Ccrd_022789, Ccrd_020729
Mostly uncharacterized, incl. Cytochrome c oxidase subunit 5c, and Protein of unknown function DUF688: Ccrd_024609, Ccrd_026821, Ccrd_008808, Ccrd_007798, Ccrd_007244, Ccrd_006883, Ccrd_006425, Ccrd_006021, Ccrd_005168, Ccrd_005028, Ccrd_003817, Ccrd_002633, Ccrd_002405, Ccrd_001384, Ccrd_000486, Ccrd_023015, Ccrd_022410, Ccrd_022146, Ccrd_022043, Ccrd_021375, Ccrd_020153, Ccrd_019654, Ccrd_019543, Ccrd_018705, Ccrd_018128, Ccrd_017876, Ccrd_016677, Ccrd_016619, Ccrd_015357, Ccrd_014900, Ccrd_014598, Ccrd_014408, Ccrd_014212, Ccrd_013609, Ccrd_013385, Ccrd_013154, Ccrd_012435, Ccrd_011803, Ccrd_009046, Ccrd_025645, Ccrd_024596, Ccrd_026517, Ccrd_024185, Ccrd_005834, Ccrd_006020, Ccrd_002684, Ccrd_001046, Ccrd_021848, Ccrd_022791, Ccrd_016681, Ccrd_014987, Ccrd_012759, Ccrd_011756, Ccrd_008149, Ccrd_006192, Ccrd_001453, Ccrd_023424, Ccrd_009561
Mostly uncharacterized, incl. Cytochrome c oxidase subunit 5c, and Protein of unknown function DUF688: Ccrd_024609, Ccrd_026821, Ccrd_008808, Ccrd_007798, Ccrd_007244, Ccrd_006883, Ccrd_006021, Ccrd_005168, Ccrd_005028, Ccrd_003817, Ccrd_002633, Ccrd_002405, Ccrd_000486, Ccrd_023015, Ccrd_022410, Ccrd_022043, Ccrd_021375, Ccrd_020153, Ccrd_019543, Ccrd_018705, Ccrd_018128, Ccrd_017876, Ccrd_016677, Ccrd_016619, Ccrd_014900, Ccrd_014598, Ccrd_014212, Ccrd_013609, Ccrd_013154, Ccrd_012435, Ccrd_011803, Ccrd_026517, Ccrd_005834, Ccrd_006020, Ccrd_002684, Ccrd_021848, Ccrd_022791, Ccrd_014987, Ccrd_012759, Ccrd_011756, Ccrd_008149, Ccrd_006192, Ccrd_001453, Ccrd_023424, Ccrd_009561
Mostly uncharacterized, incl. Protein of unknown function DUF688, and Protein OCTOPUS-like: Ccrd_024609, Ccrd_026821, Ccrd_008808, Ccrd_007798, Ccrd_007244, Ccrd_006883, Ccrd_006021, Ccrd_005168, Ccrd_005028, Ccrd_002405, Ccrd_023015, Ccrd_022410, Ccrd_022043, Ccrd_021375, Ccrd_020153, Ccrd_018705, Ccrd_018128, Ccrd_016677, Ccrd_016619, Ccrd_014900, Ccrd_014598, Ccrd_013609, Ccrd_013154, Ccrd_012435, Ccrd_011803, Ccrd_026517, Ccrd_005834, Ccrd_006020, Ccrd_002684, Ccrd_021848, Ccrd_022791, Ccrd_014987, Ccrd_012759, Ccrd_011756, Ccrd_008149, Ccrd_001453, Ccrd_023424, Ccrd_009561
Mostly uncharacterized, incl. Protein of unknown function DUF688, and Protein of unknown function (DUF1645): Ccrd_024609, Ccrd_026821, Ccrd_008808, Ccrd_007244, Ccrd_006883, Ccrd_006021, Ccrd_005168, Ccrd_005028, Ccrd_002405, Ccrd_023015, Ccrd_022410, Ccrd_021375, Ccrd_020153, Ccrd_018705, Ccrd_018128, Ccrd_016677, Ccrd_016619, Ccrd_014900, Ccrd_013609, Ccrd_012435, Ccrd_011803, Ccrd_005834, Ccrd_006020, Ccrd_002684, Ccrd_021848, Ccrd_022791, Ccrd_011756, Ccrd_008149, Ccrd_001453, Ccrd_023424
Mostly uncharacterized, incl. Protein of unknown function DUF688, and Agenet-like domain: Ccrd_024609, Ccrd_008808, Ccrd_007244, Ccrd_006883, Ccrd_006021, Ccrd_005168, Ccrd_005028, Ccrd_002405, Ccrd_023015, Ccrd_022410, Ccrd_020153, Ccrd_018705, Ccrd_018128, Ccrd_016677, Ccrd_014900, Ccrd_013609, Ccrd_012435, Ccrd_005834, Ccrd_006020, Ccrd_022791, Ccrd_011756, Ccrd_008149
Mostly uncharacterized, incl. Agenet-like domain, and Protein of unknown function DUF688: Ccrd_007244, Ccrd_006883, Ccrd_006021, Ccrd_005168, Ccrd_005028, Ccrd_002405, Ccrd_023015, Ccrd_018705, Ccrd_018128, Ccrd_016677, Ccrd_014900, Ccrd_012435, Ccrd_005834, Ccrd_006020, Ccrd_022791, Ccrd_011756, Ccrd_008149
Mixed, incl. Protein of unknown function DUF688: Ccrd_007244, Ccrd_006021, Ccrd_005168, Ccrd_023015, Ccrd_005834
Mixed, incl. Ribosomal protein L24, and Ribosomal protein L30p/L7e: Ccrd_008972, Ccrd_000018, Ccrd_017789, Ccrd_010927, Ccrd_020729
Mixed, incl. Agenet-like domain, and Protein of unknown function DUF761, plant: Ccrd_005028, Ccrd_002405, Ccrd_018705, Ccrd_018128, Ccrd_011756, Ccrd_008149
Mixed, incl. Protein of unknown function DUF688, and Protein gravitropic in the light 1-like: Ccrd_024609, Ccrd_008808, Ccrd_022410, Ccrd_020153, Ccrd_013609
Protein OCTOPUS-like, and Chloroplast accumulation movement: Ccrd_007798, Ccrd_022043, Ccrd_026517, Ccrd_012759, Ccrd_009561
Mixed, incl. Cytochrome c oxidase subunit 5c, and 5S rDNA binding: Ccrd_003817, Ccrd_002633, Ccrd_000486, Ccrd_019543, Ccrd_014212, Ccrd_006192
Mixed, incl. SecE/Sec61-gamma subunits of protein translocation complex, and Protein of unknown function DUF1475: Ccrd_022146, Ccrd_019654, Ccrd_015357, Ccrd_014408, Ccrd_013385, Ccrd_025645, Ccrd_024596, Ccrd_024185, Ccrd_001046, Ccrd_016681
Mixed, incl. Mitochondrial glycoprotein, and PORR family: Ccrd_022146, Ccrd_025645, Ccrd_024596, Ccrd_024185, Ccrd_001046
Mixed, incl. Protein of unknown function DUF3537, and Plant lipid transfer protein / seed storage protein / trypsin-alpha amylase inhibitor domain family: Ccrd_003531, Ccrd_002242, Ccrd_016602, Ccrd_001167, Ccrd_013408
Mixed, incl. Predicted membrane protein, and Regulation of TP53 Degradation: Ccrd_024120, Ccrd_020465, Ccrd_018434, Ccrd_015195, Ccrd_013750, Ccrd_007672, Ccrd_000775, Ccrd_022492, Ccrd_014407, Ccrd_009983, Ccrd_019757
Predicted membrane protein, and Regulation of TP53 Degradation: Ccrd_020465, Ccrd_015195, Ccrd_000775, Ccrd_022492, Ccrd_009983
Mixed, incl. Trihelix transcription factor ASIL1/2-like, and Uncharacterized protein At3g49055-like: Ccrd_008360, Ccrd_006991, Ccrd_006108, Ccrd_005183, Ccrd_003558, Ccrd_003067, Ccrd_001310, Ccrd_023781, Ccrd_020457, Ccrd_017926, Ccrd_015989, Ccrd_015173, Ccrd_021357, Ccrd_015673, Ccrd_013575, Ccrd_011700, Ccrd_002266
Mixed, incl. Uncharacterized protein At3g49055-like, and Alcohol dehydrogenase transcription factor Myb/SANT-like: Ccrd_008360, Ccrd_006108, Ccrd_003067, Ccrd_023781, Ccrd_020457, Ccrd_017926, Ccrd_015989, Ccrd_021357, Ccrd_015673, Ccrd_011700, Ccrd_002266
Mixed, incl. Uncharacterized protein At3g49055-like, and QLQ: Ccrd_008360, Ccrd_003067, Ccrd_020457, Ccrd_021357, Ccrd_002266
Mixed, incl. Ribosomal protein S21, and 30S ribosomal protein: Ccrd_001274, Ccrd_000617, Ccrd_015985, Ccrd_009735, Ccrd_022789
Mixed, incl. Kinetochore assembly, and FCS-Like Zinc finger 8/MARD1: Ccrd_006991, Ccrd_005183, Ccrd_003558, Ccrd_001310, Ccrd_015173, Ccrd_013575
Mostly uncharacterized, incl. Uncharacterised protein family Ycf20, and DNA repair RAD52-like protein: Ccrd_005929, Ccrd_005673, Ccrd_002181, Ccrd_000692, Ccrd_021828, Ccrd_020611, Ccrd_018650, Ccrd_018101, Ccrd_014139, Ccrd_013571, Ccrd_010258, Ccrd_010168, Ccrd_010210, Ccrd_009607, Ccrd_009451, Ccrd_015396, Ccrd_007139, Ccrd_019904
Mostly uncharacterized, incl. Root UVB sensitive family, and PORR family: Ccrd_005673, Ccrd_000692, Ccrd_020611, Ccrd_018650, Ccrd_018101, Ccrd_013571, Ccrd_010168, Ccrd_010210, Ccrd_009607, Ccrd_015396, Ccrd_007139
Mixed, incl. PORR family, and Putative S-adenosyl-L-methionine-dependent methyltransferase: Ccrd_000692, Ccrd_020611, Ccrd_018650, Ccrd_010210, Ccrd_009607
Mostly uncharacterized, incl. Ribosomal protein L18, and LETM1/MDM38-like: Ccrd_026171, Ccrd_025781, Ccrd_025581, Ccrd_025142, Ccrd_024838, Ccrd_026053, Ccrd_024748, Ccrd_008351, Ccrd_007378, Ccrd_007067, Ccrd_005447, Ccrd_005298, Ccrd_004722, Ccrd_003925, Ccrd_003321, Ccrd_003279, Ccrd_002509, Ccrd_023777, Ccrd_021982, Ccrd_020206, Ccrd_020033, Ccrd_020032, Ccrd_019624, Ccrd_017731, Ccrd_017586, Ccrd_016554, Ccrd_016197, Ccrd_015753, Ccrd_013747, Ccrd_012191, Ccrd_012012, Ccrd_010834, Ccrd_010945, Ccrd_009705, Ccrd_009605, Ccrd_007860, Ccrd_004352, Ccrd_003156, Ccrd_024427, Ccrd_007769, Ccrd_017822
Mostly uncharacterized, incl. LETM1/MDM38-like, and BURAN domain: Ccrd_025142, Ccrd_024838, Ccrd_026053, Ccrd_024748, Ccrd_008351, Ccrd_007378, Ccrd_007067, Ccrd_003279, Ccrd_002509, Ccrd_023777, Ccrd_021982, Ccrd_019624, Ccrd_017731, Ccrd_017586, Ccrd_015753, Ccrd_012191, Ccrd_010834, Ccrd_010945, Ccrd_003156, Ccrd_024427, Ccrd_007769, Ccrd_017822
Mixed, incl. LETM1/MDM38-like, and Ubiquitin-protein ligase E3A/B/C-like: Ccrd_024748, Ccrd_008351, Ccrd_007378, Ccrd_003279, Ccrd_002509, Ccrd_021982, Ccrd_019624, Ccrd_012191, Ccrd_010834, Ccrd_003156, Ccrd_024427, Ccrd_007769, Ccrd_017822
Mixed, incl. RNA folding, and LETM1/MDM38-like: Ccrd_024748, Ccrd_003279, Ccrd_002509, Ccrd_019624, Ccrd_003156
Mixed, incl. Ribosomal protein L35, and Cysteine alpha-hairpin motif superfamily: Ccrd_025004, Ccrd_016146, Ccrd_013432, Ccrd_012461, Ccrd_025061, Ccrd_023437
Mixed, incl. BURAN domain, and Nodulin homeobox protein: Ccrd_025142, Ccrd_024838, Ccrd_007067, Ccrd_017731, Ccrd_015753
Mixed, incl. Ribosomal protein L18, and Breast cancer carboxy-terminal domain: Ccrd_025781, Ccrd_025581, Ccrd_005447, Ccrd_005298, Ccrd_004722, Ccrd_003925, Ccrd_003321, Ccrd_020206, Ccrd_020033, Ccrd_020032, Ccrd_016554, Ccrd_016197, Ccrd_013747, Ccrd_012012, Ccrd_009705, Ccrd_009605, Ccrd_007860, Ccrd_004352
Mixed, incl. Breast cancer carboxy-terminal domain, and Ribosomal L18 of archaea, bacteria, mitoch. and chloroplast: Ccrd_005447, Ccrd_005298, Ccrd_003925, Ccrd_003321, Ccrd_020206, Ccrd_020033, Ccrd_013747, Ccrd_009705, Ccrd_009605, Ccrd_004352
Mixed, incl. Embryonic morphogenesis, and Breast cancer carboxy-terminal domain: Ccrd_003925, Ccrd_013747, Ccrd_009705, Ccrd_009605, Ccrd_004352
Mixed, incl. Photosystem I reaction centre subunit N, chloroplastic, and Ribosomal protein L18: Ccrd_025781, Ccrd_025581, Ccrd_004722, Ccrd_020032, Ccrd_016554, Ccrd_016197, Ccrd_012012, Ccrd_007860
Mixed, incl. Protein of unknown function DUF3537, and G-patch domain: Ccrd_024076, Ccrd_006299, Ccrd_005502, Ccrd_021433, Ccrd_012053, Ccrd_000057
